AMP biosynthesis via de novo pathway in Lachnospira multipara

Class: Purine metabolism. Proteins placed by automatic annotation (unreviewed entries).

Sub-pathway: AMP from IMP
Step 1 of 2: adenylosuccinate synthase (EC 6.3.4.4). Genes: purA (SAMN05216537_11459, A0A1H5W9R1)
  IMP + L-aspartate + GTP = N(6)-(1,2-dicarboxyethyl)-AMP + GDP + phosphate + 2 H(+) [RHEA:15753]
Step 2 of 2: adenylosuccinate lyase (EC 4.3.2.2). Genes: SAMN05216537_11448 (A0A1H5WAE9)
  (2S)-2-[5-amino-1-(5-phospho-beta-D-ribosyl)imidazole-4-carboxamido]succinate = 5-amino-1-(5-phospho-beta-D-ribosyl)imidazole-4-carboxamide + fumarate [RHEA:23920]
  N(6)-(1,2-dicarboxyethyl)-AMP = fumarate + AMP [RHEA:16853]
